Vitamin B6 metabolism in Methanosarcina mazei S-6
Subsystem of KBase model GCF_000970205.1, a genome-scale metabolic model of Methanosarcina mazei S-6. It holds 5 reactions and 5 genes.
The model file names no subsystems; reactions are grouped by the subsystem or pathway that their identifiers have in BiGG, VMH, KEGG or MetaCyc, so a group may be only a fragment of its pathway.

- H2O + O2 + Pyridoxamine phosphate => NH3 + Pyridoxal phosphate + H2O2 in the cytosol. Pyridoxamine-5'-phosphate:oxygen oxidoreductase (deaminating) (EC 1.4.3.5), encoded by MSMAS_RS08360.
- H2O + 4-(Phosphonooxy)-threonine => Phosphate + 4-Hydroxy-L-threonine in the cytosol. O-Phospho-4-hydroxy-L-threonine phospho-lyase (adding water) (EC 4.2.3.1), encoded by thrC.
- L-Glutamine + Glyceraldehyde3-phosphate + D-Ribulose5-phosphate => 3 H2O + Phosphate + Pyridoxal phosphate + L-Glutamate + H+ in the cytosol. Pyridoxal 5-phosphate synthase, encoded by pdxT or pdxS.
- 2-Oxoglutarate + 4-(Phosphonooxy)-threonine <=> L-Glutamate + 2-Oxo-3-hydroxy-4-phosphobutanoate in the cytosol. O-Phospho-4-hydroxy-L-threonine:2-oxoglutarate aminotransferase (EC 2.6.1.52), encoded by MSMAS_RS09670.
- O2 + Pyridoxine phosphate => Pyridoxal phosphate + H2O2 in the cytosol. Pyridoxine 5-phosphate:oxygen oxidoreductase (deaminating) (EC 1.4.3.5), encoded by MSMAS_RS08360.

Genes: MSMAS_RS08360, thrC, pdxT, pdxS, MSMAS_RS09670